1795832.3 (emmamglass/ProbioticsAndWomensHealth): Drug metabolism - cytochrome P450
Organism: Eikenella halliae
4 reactions and 9 genes.
The model file names no subsystems; reactions are grouped by the subsystem or pathway that their identifiers have in BiGG, VMH, KEGG or MetaCyc, so a group may be only a fragment of its pathway.
Gene identifiers with a prefix, such as she:Shewmr4_1759, appear to be sequence matches in KEGG and can belong to other species.

reaction | equation | compartment | EC | gene rule | PMID
rxn11808_c: 4-Glutathionyl Cyclophosphamide Hydrolase | Aldophosphamide + GSH <-> 4-Glutathionyl cyclophosphamide + H2O | cytosol | 2.5.1.18 | she:Shewmr4_1759 or hsi:BOX17_13615 or cthe:Chro_0852 or eex:EZJ17_03190 or mrm:A7982_02346 or eex:EZJ17_04905 | -
rxn11834_c: 2-phenyl-1,3-propanediol monocarbamate:NAD+ oxidoreductase | 2-Phenyl-1,3-propanediol monocarbamate + NAD <-> 3-Carbamoyl-2-phenylpropionaldehyde + NADH + H+ | cytosol | 1.1.1.1 | std:SPPN_10495 or reh:H16_B1699 or eex:EZJ17_08320 | -
rxn11838_c: 4-hydroxy-5-phenyltetrahydro-1,3-oxazin-2-one:NAD+ oxidoreductase | 4-Hydroxy-5-phenyltetrahydro-1,3-oxazin-2-one + NAD -> 5-Phenyl-1,3-oxazinane-2,4-dione + NADH + H+ | cytosol | 1.1.1.1 | std:SPPN_10495 or reh:H16_B1699 or eex:EZJ17_08320 | -
rxn11809_c: alcophosphamide:NAD+ oxidoreductase | NADH + H+ + Aldophosphamide <-> Alcophosphamide + NAD | cytosol | 1.1.1.1 | std:SPPN_10495 or reh:H16_B1699 or eex:EZJ17_08320 | -